Menaquinone biosynthesis in Flavobacterium profundi

Class: Quinol/quinone metabolism. Proteins placed by automatic annotation (unreviewed entries).

Sub-pathway: menaquinol from 1,4-dihydroxy-2-naphthoate
Step 1 of 2: 1,4-dihydroxy-2-naphthoate polyprenyltransferase (EC 2.5.1.74). Genes: menA (GOQ30_12365, A0A6I4ISX5)
  an all-trans-polyprenyl diphosphate + 1,4-dihydroxy-2-naphthoate + H(+) = a 2-demethylmenaquinol + CO2 + diphosphate [RHEA:26478]
Step 2 of 2: demethylmenaquinone methyltransferase (EC 2.1.1.163). Genes: ubiE (GOQ30_07640, A0A6I4ISI0)
  a 2-demethylmenaquinol + S-adenosyl-L-methionine = a menaquinol + S-adenosyl-L-homocysteine + H(+) [RHEA:42640]

Not placed at a step:
Member: 2-succinyl-5-enolpyruvyl-6-hydroxy-3-cyclohexene-1-carboxylic-acid synthase (EC 2.2.1.9). Genes: menD (GOQ30_01835, A0A6I4IE71)
  isochorismate + 2-oxoglutarate + H(+) = 5-enolpyruvoyl-6-hydroxy-2-succinyl-cyclohex-3-ene-1-carboxylate + CO2 [RHEA:25593]
Member: 1,4-dihydroxy-2-naphthoyl-CoA synthase (EC 4.1.3.36). Genes: menB (GOQ30_12345, A0A6I4ISW3)
  2-succinylbenzoyl-CoA + H(+) = 1,4-dihydroxy-2-naphthoyl-CoA + H2O [RHEA:26562]
